Chlorocyclohexane and chlorobenzene degradation in Citrobacter werkmanii
Subsystem of 67827.25 (emmamglass/ProbioticsAndWomensHealth), a genome-scale metabolic model of Citrobacter werkmanii. It holds 9 reactions and 3 genes.
The model file names no subsystems; reactions are grouped by the subsystem or pathway that their identifiers have in BiGG, VMH, KEGG or MetaCyc, so a group may be only a fragment of its pathway.
The model names genes by KEGG entries, such as dia:Dtpsy_1592. These are probably homologs, not this organism's own genes.

1. 1,3,4,6-Tetrachloro-1,4-cyclohexadiene chlorohydrolase, EC 3.8.1.5
   1,3,4,6-Tetrachloro-1,4-cyclohexadiene + H2O <-> H+ + Cl- + 2,4,5-Trichloro-2,5-cyclohexadiene-1-ol  (cytosol)
   Genes: dia:Dtpsy_1592

2. LINB2-RXN, EC 3.8.1.5
   2,4,5-Trichloro-2,5-cyclohexadiene-1-ol + H2O <-> 2,5-Dichloro-2,5-cyclohexadiene-1,4-diol + H+ + Cl-  (cytosol)
   Genes: dia:Dtpsy_1592

3. beta-hexachlorocyclohexane halidohydrolase, EC 3.8.1.5
   beta-BHC + H2O <-> beta-2,3,4,5,6-Pentachlorocyclohexanol + H+ + Cl-  (cytosol)
   Genes: dia:Dtpsy_1592

4. beta-2,3,4,5,6-Pentachlorocyclohexanol halidohydrolase, EC 3.8.1.5
   H2O + beta-2,3,4,5,6-Pentachlorocyclohexanol <-> beta-2,3,5,6-Tetrachloro-1,4-cyclohexanediol + H+ + Cl-  (cytosol)
   Genes: dia:Dtpsy_1592

5. 4-carboxymethylenebut-2-en-4-olide lactonohydrolase, EC 3.1.1.45
   trans-4-Carboxymethylenebut-2-en-4-olide + H2O <-> Maleylacetate + H+  (cytosol)
   Genes: cfd:CFNIH1_03715 or lgl:AO203_08880

6. 4-Carboxymethylenebut-2-en-4-olide lactonohydrolase, EC 3.1.1.45
   4-Carboxymethylenebut-2-en-4-olide + H2O <-> H+ + Maleylacetate  (cytosol)
   Genes: cfd:CFNIH1_03715 or lgl:AO203_08880

7. 4-carboxymethylenebut-2-en-4-olide lactonohydrolase, EC 3.1.1.45
   2,5-Dichloro-carboxymethylenebut-2-en-4-olide + H2O -> 2,5-Dichloro-4-oxohex-2-enedioate + H+  (cytosol)
   Genes: cfd:CFNIH1_03715 or lgl:AO203_08880

8. 2,3,5-trichlorodienelactone lactonohydrolase, EC 3.1.1.45
   2,3,5-Trichlorodienelactone + H2O -> 2,3,5-Trichloromaleylacetate + H+  (cytosol)
   Genes: cfd:CFNIH1_03715 or lgl:AO203_08880

9. Protoanemonin lactonohydrolase, EC 3.1.1.45
   Protoanemonin + H2O <-> cis-Acetylacrylate + H+  (cytosol)
   Genes: cfd:CFNIH1_03715 or lgl:AO203_08880

Genes: dia:Dtpsy_1592, cfd:CFNIH1_03715, lgl:AO203_08880